Riboflavin/FAD biosynthesis in Scandinavium goeteborgense CCUG 66741

Genome GCF_003935895.2 (Gammaproteobacteria); 8 of 12 orthologous groups present.

- ribA, GTP cyclohydrolase II (COG0807; EC 3.5.4.25): A8O29_RS13060 (WP_166665165.1, 196 aa)
- RibD1, Diaminohydroxyphosphoribosylaminopyrimidine deaminase (COG0117; EC 3.5.4.26): A8O29_RS17925 (WP_125355348.1, 367 aa)
- RibD2, 5-amino-6-(5-phosphoribosylamino)uracil reductase (COG1985; EC 1.1.1.193): A8O29_RS17925 (WP_125355348.1, 367 aa)
- RibB, 3,4-dihydroxy-2-butanone 4-phosphate synthase (COG0108; EC 4.1.99.12): A8O29_RS03940 (WP_125353325.1, 217 aa)
- RibE, 6,7-dimethyl-8-ribityllumazine synthase (COG0054; EC 2.5.1.78): A8O29_RS17920 (WP_110511509.1, 156 aa)
- RibC, Riboflavin synthase (COG0307; EC 2.5.1.9): A8O29_RS10420 (WP_125355889.1, 213 aa)
- RibF1, FAD synthase (COG0196; EC 2.7.7.2): A8O29_RS19455 (WP_110510709.1, 312 aa)
- RibL, FAD synthase (COG0615; EC 2.7.7.2): A8O29_RS17040 (WP_110511221.1, 131 aa)
Not found in this genome: gch3 (COG2429), ArfB (COG1402), RibCA (COG1731), RifK (COG1339)
